Organism: Hydrogenovibrio crunogenus SP-41, genome GCF_004786015.1 (Gammaproteobacteria); 12 of 15 orthologous groups of one pathway present.

- AccA, Acetyl-CoA carboxylase alpha subunit (COG0825; EC 6.4.1.2): GHNINEIG_RS06680 (WP_135795926.1, 318 aa)
  hydrogencarbonate + acetyl-CoA + ATP = malonyl-CoA + ADP + phosphate + H(+)
- AccB, Biotin carboxyl carrier protein (COG0511): GHNINEIG_RS02250 (WP_135795137.1, 154 aa)
- AccC, Biotin carboxylase (COG0439; EC 6.3.4.14): GHNINEIG_RS02245 (WP_135795136.1, 449 aa)
  N(6)-biotinyl-L-lysyl-[protein] + hydrogencarbonate + ATP = N(6)-carboxybiotinyl-L-lysyl-[protein] + ADP + phosphate + H(+)
- AccD, Acetyl-CoA carboxylase beta subunit (COG0777; EC 6.4.1.2): GHNINEIG_RS04305 (WP_135795502.1, 284 aa)
  hydrogencarbonate + acetyl-CoA + ATP = malonyl-CoA + ADP + phosphate + H(+)
- FabD, Malonyl CoA-acyl carrier protein transacylase (COG0331; EC 2.3.1.39): GHNINEIG_RS03490 (WP_317616030.1, 307 aa)
  holo-[ACP] + malonyl-CoA = malonyl-[ACP] + CoA
- FabH, 3-oxoacyl-[acyl-carrier-protein] synthase III (COG0332; EC 2.3.1.41;EC 2.3.1.180): GHNINEIG_RS03485 (WP_135795359.1, 325 aa)
  a fatty acyl-[ACP] + malonyl-[ACP] + H(+) = a 3-oxoacyl-[ACP] + holo-[ACP] + CO2; malonyl-[ACP] + acetyl-CoA + H(+) = 3-oxobutanoyl-[ACP] + CO2 + CoA
- FabG, 3-oxoacyl-[acyl-carrier-protein] reductase (COG1028; EC 1.1.1.100): GHNINEIG_RS03000 (WP_135795271.1, 267 aa), GHNINEIG_RS03495 (WP_135795361.1, 246 aa), GHNINEIG_RS05005 (WP_135795630.1, 232 aa), GHNINEIG_RS06280 (WP_135795852.1, 232 aa), GHNINEIG_RS09815 (WP_135796488.1, 237 aa)
  a (3R)-hydroxyacyl-[ACP] + NADP(+) = a 3-oxoacyl-[ACP] + NADPH + H(+)
- FabA, 3-hydroxymyristoyl/3-hydroxydecanoyl-[acyl carrier protein] dehydratase (COG0764; EC 4.2.1.59): GHNINEIG_RS06735 (WP_135795935.1, 145 aa), GHNINEIG_RS10230 (WP_135796560.1, 171 aa)
  a (3R)-hydroxyacyl-[ACP] = a (2E)-enoyl-[ACP] + H2O
- FabI, Enoyl-[acyl-carrier-protein] reductase (COG0623; EC 1.3.1.9): GHNINEIG_RS06245 (WP_135795846.1, 258 aa)
  a 2,3-saturated acyl-[ACP] + NAD(+) = a (2E)-enoyl-[ACP] + NADH + H(+)
- FabB, 3-oxoacyl-[acyl-carrier-protein] synthase (COG0304; EC 2.3.1.41): GHNINEIG_RS03505 (WP_135795362.1, 412 aa), GHNINEIG_RS10225 (WP_135796559.1, 406 aa)
  a fatty acyl-[ACP] + malonyl-[ACP] + H(+) = a 3-oxoacyl-[ACP] + holo-[ACP] + CO2
- CaiA, Acyl-CoA dehydrogenase (COG1960; EC 1.3.99.-): GHNINEIG_RS05395 (WP_135795702.1, 361 aa)
- AcpP, Acyl carrier protein (COG0236): GHNINEIG_RS03500 (WP_011370136.1, 78 aa)
Not found in this genome: PaaJ (COG0183), FadB (COG1250), CaiD (COG1024)

Pathway or system: Fatty acids biosynthesis.
